Pathway: Folate biosynthesis - Xanthomonas prunicola
KEGG pathway xpr00790
Organism: Xanthomonas prunicola (Prokaryotes > Bacteria > other Gammaproteobacteria > Xanthomonas)
Derived from the reference map by orthology, which does not show that the pathway is active here.
Class: Metabolism > Metabolism of cofactors and vitamins

## Tetrahydrofolate biosynthesis, GTP => THF (module M00126, complete in this genome)
1. GTP => Formamidopyrimidine nucleoside triphosphate. GTP + H2O <=> Formamidopyrimidine nucleoside triphosphate (R00428, EC 3.5.4.16). Catalysed by GTP cyclohydrolase IA: folE (MUG10_10765).
2. Formamidopyrimidine nucleoside triphosphate => 2,5-Diaminopyrimidine nucleoside triphosphate. Formamidopyrimidine nucleoside triphosphate + H2O <=> 2,5-Diaminopyrimidine nucleoside triphosphate + Formate (R05046, EC 3.5.4.16). Catalysed by GTP cyclohydrolase IA: folE.
3. 2,5-Diaminopyrimidine nucleoside triphosphate <=> 2,5-Diamino-6-(5'-triphosphoryl-3',4'-trihydroxy-2'-oxopentyl)-amino-4-oxopyrimidine (R05048, EC 3.5.4.16). Catalysed by GTP cyclohydrolase IA: folE.
4. 2,5-Diamino-6-(5'-triphosphoryl-3',4'-trihydroxy-2'-oxopentyl)-amino-4-oxopyrimidine => 7,8-Dihydroneopterin 3'-triphosphate. 7,8-Dihydroneopterin 3'-triphosphate + H2O <=> 2,5-Diamino-6-(5'-triphosphoryl-3',4'-trihydroxy-2'-oxopentyl)-amino-4-oxopyrimidine (R04639, EC 3.5.4.16). Catalysed by GTP cyclohydrolase IA: folE.
5. 7,8-Dihydroneopterin 3'-triphosphate => Dihydroneopterin phosphate. Reaction R04638. No gene is listed for this step.
6. Dihydroneopterin phosphate => 7,8-Dihydroneopterin. Reaction R04621. No gene is listed for this step.
- Alternative to steps 5-6: 7,8-Dihydroneopterin 3'-triphosphate => 7,8-Dihydroneopterin. 7,8-Dihydroneopterin 3'-triphosphate + 3 H2O <=> 7,8-Dihydroneopterin + 3 Orthophosphate (R04620, EC 3.1.3.1). Catalysed by alkaline phosphatase: MUG10_18065; alkaline phosphatase D: MUG10_11385, MUG10_11390.
7. 7,8-Dihydroneopterin => 6-(Hydroxymethyl)-7,8-dihydropterin. 7,8-Dihydroneopterin <=> Glycolaldehyde + 6-(Hydroxymethyl)-7,8-dihydropterin (R03504, EC 4.1.2.25). Catalysed by 7,8-dihydroneopterin aldolase/epimerase/oxygenase: folB (MUG10_12625).
8. 6-(Hydroxymethyl)-7,8-dihydropterin => 6-Hydroxymethyl-7,8-dihydropterin diphosphate. ATP + 6-(Hydroxymethyl)-7,8-dihydropterin <=> AMP + 6-Hydroxymethyl-7,8-dihydropterin diphosphate (R03503, EC 2.7.6.3). Catalysed by 2-amino-4-hydroxy-6-hydroxymethyldihydropteridine diphosphokinase: folK (MUG10_00050), folK (MUG10_06720).
9. From the product of step 7: 6-(Hydroxymethyl)-7,8-dihydropterin => Dihydropteroate. 6-(Hydroxymethyl)-7,8-dihydropterin + 4-Aminobenzoate <=> Dihydropteroate + H2O (R03066, EC 2.5.1.15). Catalysed by dihydropteroate synthase: folP (MUG10_00315).
10. From the product of step 8: 6-Hydroxymethyl-7,8-dihydropterin diphosphate => Dihydropteroate. 6-Hydroxymethyl-7,8-dihydropterin diphosphate + 4-Aminobenzoate <=> Diphosphate + Dihydropteroate (R03067, EC 2.5.1.15). Catalysed by dihydropteroate synthase: folP.
11. Dihydropteroate => Dihydrofolate. ATP + Dihydropteroate + L-Glutamate <=> ADP + Orthophosphate + Dihydrofolate (R02237, EC 6.3.2.12, 6.3.2.17). Catalysed by dihydrofolate synthase / folylpolyglutamate synthase: folC (MUG10_04920).
12. Dihydrofolate <=> Tetrahydrofolate. Tetrahydrofolate + NAD+ <=> Dihydrofolate + NADH + H+ (R00936, EC 1.5.1.3). Catalysed by dihydrofolate reductase: MUG10_05770. Alternatively: Tetrahydrofolate + NADP+ <=> Dihydrofolate + NADPH + H+ (R00939, EC 1.5.1.3). Catalysed by dihydrofolate reductase: MUG10_05770.

## PreQ1 biosynthesis, GTP => 7-Aminomethyl-7-deazaguanine (module M00988, complete in this genome)
1. GTP => Formamidopyrimidine nucleoside triphosphate. Reaction R00428 (folE), as in step 1 of module M00126.
2. Formamidopyrimidine nucleoside triphosphate => 2,5-Diaminopyrimidine nucleoside triphosphate. Reaction R05046 (folE), as in step 2 of module M00126.
3. 2,5-Diaminopyrimidine nucleoside triphosphate => 2,5-Diamino-6-(5'-triphosphoryl-3',4'-trihydroxy-2'-oxopentyl)-amino-4-oxopyrimidine. Reaction R05048 (folE), as in step 3 of module M00126.
4. 2,5-Diamino-6-(5'-triphosphoryl-3',4'-trihydroxy-2'-oxopentyl)-amino-4-oxopyrimidine => 7,8-Dihydroneopterin 3'-triphosphate. Reaction R04639 (folE), as in step 4 of module M00126.
5. 7,8-Dihydroneopterin 3'-triphosphate => 6-Carboxy-5,6,7,8-tetrahydropterin. 7,8-Dihydroneopterin 3'-triphosphate + H2O <=> 6-Carboxy-5,6,7,8-tetrahydropterin + Acetaldehyde + Triphosphate (R09959, EC 4.1.2.50). Catalysed by 6-pyruvoyltetrahydropterin/6-carboxytetrahydropterin synthase: queD (MUG10_13855).
6. 6-Carboxy-5,6,7,8-tetrahydropterin => 7-Carboxy-7-carbaguanine. 6-Carboxy-5,6,7,8-tetrahydropterin <=> 7-Carboxy-7-carbaguanine + Ammonia (R10002, EC 4.3.99.3). Catalysed by 7-carboxy-7-deazaguanine synthase: queE (MUG10_16160).
7. 7-Carboxy-7-carbaguanine => 7-Cyano-7-carbaguanine. 2 ATP + Ammonia + 7-Carboxy-7-carbaguanine <=> 2 AMP + 2 Diphosphate + 7-Cyano-7-carbaguanine (R09978, EC 6.3.4.20). Catalysed by 7-cyano-7-deazaguanine synthase: queC (MUG10_16170).
8. 7-Cyano-7-carbaguanine => 7-Aminomethyl-7-carbaguanine. 7-Aminomethyl-7-carbaguanine + 2 NADP+ <=> 7-Cyano-7-carbaguanine + 2 NADPH + 2 H+ (R07605, EC 1.7.1.13). Catalysed by 7-cyano-7-deazaguanine reductase: queF (MUG10_12755).

## Molybdenum cofactor biosynthesis, GTP => molybdenum cofactor (module M00880, complete in this genome)
1. GTP => (8S)-3',8-Cyclo-7,8-dihydroguanosine 5'-triphosphate. GTP + S-Adenosyl-L-methionine + Reduced acceptor <=> (8S)-3',8-Cyclo-7,8-dihydroguanosine 5'-triphosphate + 5'-Deoxyadenosine + L-Methionine + Acceptor (R09394, EC 4.1.99.22). Catalysed by GTP 3',8-cyclase: moaA (MUG10_04395).
2. (8S)-3',8-Cyclo-7,8-dihydroguanosine 5'-triphosphate => Precursor Z. (8S)-3',8-Cyclo-7,8-dihydroguanosine 5'-triphosphate + H2O <=> Precursor Z + Diphosphate (R11372, EC 4.6.1.17). Catalysed by cyclic pyranopterin monophosphate synthase: moaC (MUG10_04385).
3. Precursor Z => Molybdopterin. Precursor Z + 2 Thiocarboxy-[sulfur-carrier protein] <=> Molybdopterin + 2 Sulfur-carrier protein (R09395, EC 2.8.1.12). Catalysed by molybdopterin synthase catalytic subunit: MUG10_04375.
4. Molybdopterin => Adenylated molybdopterin. ATP + Molybdopterin <=> Diphosphate + Adenylated molybdopterin (R09726, EC 2.7.7.75). Catalysed by molybdopterin adenylyltransferase: moaB (MUG10_05365).
5. Adenylated molybdopterin => Molybdoenzyme molybdenum cofactor. Adenylated molybdopterin + Molybdate <=> Molybdoenzyme molybdenum cofactor + AMP + H2O (R09735, EC 2.10.1.1). Catalysed by molybdopterin molybdotransferase: MUG10_21785, MUG10_21810.

## Further reactions
- GTP => 2,5-Diamino-6-(5-phospho-D-ribosylamino)pyrimidin-4(3H)-one. GTP + 4 H2O <=> Formate + 2,5-Diamino-6-(5-phospho-D-ribosylamino)pyrimidin-4(3H)-one + 2 Orthophosphate (R00425, EC 3.5.4.25). Catalysed by GTP cyclohydrolase II: ribA (MUG10_12990); 3,4-dihydroxy 2-butanone 4-phosphate synthase / GTP cyclohydrolase II: ribB (MUG10_06270).
- 7,8-Dihydroneopterin 3'-triphosphate => 6-Pyruvoyltetrahydropterin. 7,8-Dihydroneopterin 3'-triphosphate <=> 6-Pyruvoyltetrahydropterin + Triphosphate (R04286, EC 4.2.3.12). Catalysed by 6-pyruvoyltetrahydropterin/6-carboxytetrahydropterin synthase: queD.
- 7,8-Dihydroneopterin => 7,8-Dihydroxanthopterin. 7,8-Dihydroneopterin + Oxygen <=> 7,8-Dihydroxanthopterin + Formate + Glycolaldehyde (R11037, EC 1.13.11.81). Catalysed by 7,8-dihydroneopterin aldolase/epimerase/oxygenase: folB.
- 7,8-Dihydroneopterin <=> 7,8-Dihydromonapterin (R11073, EC 5.1.99.8). Catalysed by 7,8-dihydroneopterin aldolase/epimerase/oxygenase: folB.
- Dihydrofolate <=> Folate. Dihydrofolate + NAD+ <=> Folate + NADH + H+ (R02235, EC 1.5.1.3). Catalysed by dihydrofolate reductase: MUG10_05770.
- Folate => Tetrahydrofolate. Tetrahydrofolate + 2 NAD+ <=> Folate + 2 NADH + 2 H+ (R00937, EC 1.5.1.3). Catalysed by dihydrofolate reductase: MUG10_05770.
- Tetrahydrofolate <=> THF-L-glutamate. ATP + Tetrahydrofolate + L-Glutamate <=> ADP + Orthophosphate + THF-L-glutamate (R00942, EC 6.3.2.17). Catalysed by dihydrofolate synthase / folylpolyglutamate synthase: folC.
- Folate => Tetrahydrofolate. Tetrahydrofolate + 2 NADP+ <=> Folate + 2 NADPH + 2 H+ (R00940, EC 1.5.1.3). Catalysed by dihydrofolate reductase: MUG10_05770.
- Dihydrofolate <=> Folate. Dihydrofolate + NADP+ <=> Folate + NADPH + H+ (R02236, EC 1.5.1.3). Catalysed by dihydrofolate reductase: MUG10_05770.
- Tetrahydrobiopterin => 4a-Hydroxytetrahydrobiopterin. L-Phenylalanine + Tetrahydrobiopterin + Oxygen <=> L-Tyrosine + 4a-Hydroxytetrahydrobiopterin (R07211, EC 1.14.16.1). Catalysed by phenylalanine-4-hydroxylase: phhA (MUG10_09470).
- 4a-Hydroxytetrahydrobiopterin => Dihydrobiopterin. 4a-Hydroxytetrahydrobiopterin <=> Dihydrobiopterin + H2O (R04734, EC 4.2.1.96). Catalysed by 4a-hydroxytetrahydrobiopterin dehydratase: MUG10_21230.
- 7,8-Dihydrobiopterin => Tetrahydrobiopterin. Tetrahydrobiopterin + NADP+ <=> 7,8-Dihydrobiopterin + NADPH + H+ (R11765, EC 1.5.1.3, 1.5.1.33). Catalysed by dihydrofolate reductase: MUG10_05770; pteridine reductase: MUG10_06715.
- Molybdoenzyme molybdenum cofactor => Guanylyl molybdenum cofactor. Molybdoenzyme molybdenum cofactor + GTP <=> Guanylyl molybdenum cofactor + Diphosphate (R11581, EC 2.7.7.77). Catalysed by molybdenum cofactor guanylyltransferase: MUG10_21780.
- Molybdoenzyme molybdenum cofactor => Cytidylyl molybdenum cofactor. Molybdoenzyme molybdenum cofactor + CTP <=> Cytidylyl molybdenum cofactor + Diphosphate (R11582, EC 2.7.7.76). Catalysed by molybdenum cofactor cytidylyltransferase: MUG10_17430.
- Biopterin => Tetrahydrobiopterin. Tetrahydrobiopterin + 2 NADP+ <=> Biopterin + 2 NADPH + 2 H+ (R01812, EC 1.5.1.33). Catalysed by pteridine reductase: MUG10_06715.
- Biopterin => 7,8-Dihydrobiopterin. 7,8-Dihydrobiopterin + NADP+ <=> Biopterin + NADPH + H+ (R12644, EC 1.5.1.33). Catalysed by pteridine reductase: MUG10_06715.
- Chorismate => 4-Amino-4-deoxychorismate. Chorismate + 2 L-Glutamine + H2O <=> 4-Amino-4-deoxychorismate + 2 L-Glutamate + Ammonia (R12939, EC 2.6.1.123). Catalysed by 4-amino-4-deoxychorismate synthase (2-amino-4-deoxychorismate-forming) component I: MUG10_04215.
- THF-polyglutamate <=> THF-polyglutamate. ATP + THF-polyglutamate(n) + L-Glutamate <=> ADP + Orthophosphate + THF-polyglutamate(n+1) (R04241, EC 6.3.2.17). Catalysed by dihydrofolate synthase / folylpolyglutamate synthase: folC.

## Modules complete in this genome
- Tetrahydrofolate biosynthesis, GTP => THF (M00126)
- Molybdenum cofactor biosynthesis, GTP => molybdenum cofactor (M00880)
- PreQ1 biosynthesis, GTP => 7-Aminomethyl-7-deazaguanine (M00988)
